Organism: Nesospiza acunhae. Proteins placed by automatic annotation (unreviewed entries).

Sub-pathway: IMP from hypoxanthine
Step 1 of 1: hypoxanthine phosphoribosyltransferase (EC 2.4.2.8). Genes: Prtfdc1 (NESACU_R08662, A0A7K7RXN9)
  IMP + diphosphate = hypoxanthine + 5-phospho-alpha-D-ribose 1-diphosphate [RHEA:17973]
Step 1 of 1: hypoxanthine phosphoribosyltransferase (EC 2.4.2.8). Genes: Hprt1_1 (NESACU_R11107, A0A7K7RVA7)
  GMP + diphosphate = guanine + 5-phospho-alpha-D-ribose 1-diphosphate [RHEA:25424]
  IMP + diphosphate = hypoxanthine + 5-phospho-alpha-D-ribose 1-diphosphate [RHEA:17973]

Not placed at a step:
Other members. Genes: Ampd1 (NESACU_R02453, A0A7K7S3A9), Ampd2_0 (NESACU_R05447, A0A7K7S4G3), Ampd3 (NESACU_R15131, A0A7K7SBB9)

Pathway: IMP biosynthesis via salvage pathway (purine metabolism) in Nesospiza acunhae.
